Target: Pofut1
Organism: Mus musculus (translated from human by orthology)
Identifier: Q91ZW2
Protein name: GDP-fucose protein O-fucosyltransferase 1

Regulation collected from pathway and interaction resources:
- Signalling regulators without a cited paper, each activates Pofut1: Wnt2 [Cui2007, Wang]
- Ar (Androgen receptor) regulates transcription of Pofut1 [HTRIdb; PMID 20610535]
- Esr1 (Estrogen receptor) induces transcription of Pofut1 [DoRothEA-A, HTRI, HTRIdb, PAZAR, DoRothEA confidence A; PMID 20034404]
- Binding partners, no direction known: Mapk8ip1 [Cui2007, Wang]